# Pasteurella multocida USDA-ARS-USMARC-59910

Carbohydrate-active enzymes of this genome, by CAZy family (locus or protein name [GenBank protein]).
Taxonomy ID: 747
Lineage: cellular organisms; Bacteria; Pseudomonadati; Pseudomonadota; Gammaproteobacteria; Pasteurellales; Pasteurellaceae; Pasteurella
Glycoside Hydrolases (GH) in 16 proteins; GlycosylTransferases (GT) in 39 proteins; Carbohydrate Esterases (CE) in 2 proteins; Carbohydrate-Binding Modules (CBM) in 5 proteins

GH3
  A4201_08420 [AUK34880.1]
GH13
  A4201_08770 [AUK34948.1]
GH19
  A4201_09325 [AUK35053.1]
GH23
  A4201_04205 [AUK34103.1]
  A4201_01230 [AUK35387.1]
  A4201_08555 [AUK34905.1]
GH24
  A4201_02830 [AUK33858.1]
GH32
  A4201_09910 [AUK35161.1]
GH33
  A4201_03560 [AUK33992.1]
  A4201_05900 [AUK34418.1]
GH77
  A4201_05285 [AUK34299.1]
GH102
  A4201_03975 [AUK34063.1]
GH103
  A4201_05135 [AUK34270.1]
GHnc
  A4201_01850 [AUK33673.1]
GT2
  A4201_00450 [AUK33414.1]
  A4201_05130 [AUK34269.1]
  A4201_05125 [AUK34268.1]
  A4201_06495 [AUK35412.1]
  A4201_02535 [AUK33806.1]
  A4201_01155 [AUK33549.1]
GT2+GT2
  A4201_06485 [AUK34520.1]
GT2+GT45
  A4201_04635 [AUK35405.1]
GT4
  A4201_03510 [AUK33983.1]
  A4201_02545 [AUK33808.1]
  A4201_03530 [AUK33986.1]
GT5
  A4201_05305 [AUK34303.1]
GT8
  A4201_02540 [AUK33807.1]
GT9
  A4201_01135 [AUK35385.1]
  A4201_01080 [AUK33535.1]
  A4201_09930 [AUK35165.1]
  A4201_02515 [AUK33802.1]
  A4201_09935 [AUK35166.1]
GT19
  A4201_08890 [AUK34972.1]
GT25
  A4201_02530 [AUK33805.1]
  A4201_05115 [AUK34266.1]
  A4201_02520 [AUK33803.1]
GT28
  A4201_08035 [AUK34808.1]
GT30
  A4201_01150 [AUK33548.1]
GT32
  A4201_02620 [AUK33823.1]
GT35
  A4201_05310 [AUK34304.1]
GT42
  A4201_02385 [AUK33777.1]
GT51
  A4201_05805 [AUK34400.1]
  A4201_04840 [AUK34220.1]
  A4201_04195 [AUK34101.1]
  A4201_02080 [AUK33718.1]
GT52
  A4201_05110 [AUK34265.1]
GT80
  A4201_07805 [AUK34763.1]
GT107+GT107
  A4201_06475 [AUK34518.1]
GT119
  A4201_09525 [AUK35086.1]
  A4201_08040 [AUK34809.1]
GT121
  A4201_09835 (fragment) [AUK35147.1]
GT129
  A4201_05120 [AUK34267.1]
CE9
  A4201_07005 [AUK34615.1]
CE11
  A4201_08005 [AUK34802.1]
CBM48+GH13
  A4201_05295 [AUK34301.1]
  A4201_05290 [AUK34300.1]
CBM50
  A4201_09010 [AUK34994.1]
CBM50+CBM50
  A4201_07155 [AUK35419.1]
  A4201_00725 [AUK33467.1]